Pathway: Two-component system - Agromyces marinus
KEGG pathway amau02020
Organism: Agromyces marinus (Prokaryotes > Bacteria > Actinomycetota > Agromyces)
Genes are placed on KEGG's reference pathway by orthology. The organism may not use every step.
Only part of this genome's gene assignments is listed here.
Class: Environmental Information Processing > Signal transduction

Two-component signal transduction systems enable bacteria to sense, respond, and adapt to changes in their environment or in their intracellular state. Each two-component system consists of a sensor protein-histidine kinase (HK) and a response regulator (RR). In the prototypical two-component pathway, the sensor HK phosphorylates its own conserved His residue in response to a signal(s) in the environment. Subsequently, the phosphoryl group of HK is transferred onto a specific Asp residue on the RR. The activated RR can then effect changes in cellular physiology, often by regulating gene expression. Two-component pathways thus often enable cells to sense and respond to stimuli by inducing changes in transcription.

[Interactions and regulation (reference wiring, genes placed by orthology)]
- Orthophosphate is linked to sasA_4 (relation type not given).
- sasA_4 activates regX3 by phosphorylation.
- regX3 induces expression of pstS2 and sasA_4.
- DSM26151_25390 [desK] activates desR by phosphorylation.
- CO is linked to devS (relation type not given).
- devS activates devR by phosphorylation.
- Nitric oxide is linked to devS (relation type not given).
- mtrB activates mtrA by phosphorylation.
- mtrA induces expression of dnaA.

[Genes]
- narG (DSM26151_05620): Nitrate reductase alpha subunit [K00370; EC 1.7.5.1, 1.7.99.-]
- narY (DSM26151_05610): Respiratory nitrate reductase 2 beta chain [K00371; EC 1.7.5.1, 1.7.99.-]
- narX (DSM26151_05590): Nitrate reductase-like protein NarX [K00374; EC 1.7.5.1, 1.7.99.-]
- appC (DSM26151_13320): Cytochrome bd-II ubiquinol oxidase subunit 1 [K00425; EC 7.1.1.7]
- cydB (DSM26151_13330): Cytochrome bd-I ubiquinol oxidase subunit 2 [K00426; EC 7.1.1.7]
- DSM26151_10560: putative acetyl-CoA acetyltransferase [K00626; EC 2.3.1.9]
- thlA (DSM26151_18830): Acetyl-CoA acetyltransferase [K00626; EC 2.3.1.9]
- cenA (DSM26151_02480): Endoglucanase A [K01179; EC 3.2.1.4]
- citE (DSM26151_11650): Citrate lyase subunit beta-like protein [K01644; EC 4.1.3.34]
- wbpI (DSM26151_08970): UDP-2,3-diacetamido-2,3-dideoxy-D-glucuronate 2-epimerase [K01791; EC 5.1.3.14]
- glnA_1 (DSM26151_14170): Glutamine synthetase [K01915; EC 6.3.1.2]
- glnA_2 (DSM26151_14190): Glutamine synthetase [K01915; EC 6.3.1.2]
- pstS2 (DSM26151_22090): phosphate transport system substrate-binding protein [K02040]
- ctaA (DSM26151_15740): Heme A synthase [K02259; EC 1.17.99.9]
- DSM26151_03560: hypothetical protein [K02283; EC 7.4.2.8]
- DSM26151_07890: Putative conjugal transfer protein [K02283; EC 7.4.2.8]
- DSM26151_19070: hypothetical protein [K02283; EC 7.4.2.8]
- dnaA (DSM26151_00010): chromosomal replication initiator protein [K02313]
- DSM26151_03510: hypothetical protein [K02651]
- DSM26151_19040: hypothetical protein [K02651]
- hiuH (DSM26151_07350): 5-hydroxyisourate hydrolase [K07127; EC 3.5.2.17]
- yodJ (DSM26151_02580): Putative carboxypeptidase YodJ [K07260; EC 3.4.17.14]
- mtrB (DSM26151_09470): Sensor histidine kinase MtrB [K07654; EC 2.7.13.3]
- mtrA (DSM26151_09460): two-component system, OmpR family, response regulator MtrA [K07670]
- devS (DSM26151_04050): Oxygen sensor histidine kinase response regulator DevS/DosS [K07682; EC 2.7.13.3]
- desR (DSM26151_25380): two-component system, NarL family, response regulator DesR [K07693]
- devR (DSM26151_04040): two-component system, NarL family, response regulator DevR [K07695]
- sasA_4 (DSM26151_21980): Adaptive-response sensory-kinase SasA [K07768; EC 2.7.13.3]
- regX3 (DSM26151_21970): two-component system, OmpR family, response regulator RegX3 [K07776]
- DSM26151_25390: hypothetical protein [K07778; EC 2.7.13.3]
- DSM26151_28960: hypothetical protein [K25307; EC 3.1.3.48]
- DSM26151_29920: Putative low molecular weight protein-tyrosine-phosphatase [K25307; EC 3.1.3.48]
